# Eef1akmt4-Ece2
Organism: Mus musculus (translated from human by orthology)
Evidence: text mining, prediction, high-throughput screens or automatic expansion of pathway diagrams; not curated as such by hand
Identifier: P0DPD9
Protein name: EEF1AKMT4-ECE2 readthrough transcript protein

Text-mined or predicted regulation:
1. Hif1a (Hypoxia-inducible factor 1-alpha) regulates transcription of Eef1akmt4-Ece2 [HTRIdb, PAZAR, DoRothEA confidence D; PMID 19828020]
2. Transcription factors without a cited paper, each regulates transcription of Eef1akmt4-Ece2: Cebpa, Egr1, Foxp1, Hnf4a, Mitf, Sox2, Tfap2c [PAZAR, DoRothEA confidence D]; Cebpb, Max, Mxi1, Myc, Pax5 [ENCODE-proximal]; Ctcf [ENCODE-proximal, PAZAR, DoRothEA confidence D]; Tp53 [ARACNe-GTEx, IntAct, DoRothEA confidence D]